Ethanolamine degradation in Acinetobacter courvalinii

Class: Amine and polyamine degradation. Proteins placed by automatic annotation (unreviewed entries).

Member: ethanolamine ammonia-lyase (EC 4.3.1.7). Genes: eutC (F888_01782, N9R984), eutB (F888_01783, N9RID1)
  ethanolamine = acetaldehyde + NH4(+) [RHEA:15313]
